ADP-L-glycero-beta-D-manno-heptose biosynthesis in Paramixta manurensis

Class: Nucleotide-sugar biosynthesis. Proteins placed by automatic annotation (unreviewed entries).

Sub-pathway: ADP-L-glycero-beta-D-manno-heptose from D-glycero-beta-D-manno-heptose 7-phosphate
Step 1 of 4: D-glycero-beta-D-manno-heptose-7-phosphate kinase (EC 2.7.1.167); D-glycero-beta-D-manno-heptose 1-phosphate adenylyltransferase (EC 2.7.7.70). Genes: hldE (PMPD1_3808, A0A6M8UFX1)
  D-glycero-beta-D-manno-heptose 7-phosphate + ATP = D-glycero-beta-D-manno-heptose 1,7-bisphosphate + ADP + H(+) [RHEA:27473]
  D-glycero-beta-D-manno-heptose 1-phosphate + ATP + H(+) = ADP-D-glycero-beta-D-manno-heptose + diphosphate [RHEA:27465]
Step 4 of 4: ADP-glyceromanno-heptose 6-epimerase (EC 5.1.3.20). Genes: hldD (PMPD1_4144, A0A6M8UE70)
  ADP-D-glycero-beta-D-manno-heptose = ADP-L-glycero-beta-D-manno-heptose [RHEA:17577]
